Organism: Pedosphaera parvula Ellin514. Proteins placed by automatic annotation (unreviewed entries).

Sub-pathway: GMP from XMP (L-Gln route)
Step 1 of 1: GMP synthase (glutamine-hydrolyzing) (EC 6.3.5.2). Genes: guaA (Cflav_PD0613, B9XRJ2)
  XMP + L-glutamine + ATP + H2O = GMP + L-glutamate + AMP + diphosphate + 2 H(+) [RHEA:11680]

Pathway: GMP biosynthesis (purine metabolism) in Pedosphaera parvula Ellin514.
